Cell cycle organisation > cell cycle control > cyclin-dependent regulation > cyclin-dependent protein kinase complex > catalytic component CDKB
Asparagus officinalis, MapMan bin assignment (PLAZA 5.0)

Identifier: 13.1.1.2.2
Parent bin: Cell cycle organisation > cell cycle control > cyclin-dependent regulation > cyclin-dependent protein kinase complex

Genes assigned to this bin (2):
- evm.TU.AsparagusV1_08.3301.V1.1
- evm.TU.AsparagusV1_05.1474.V1.1
